8-amino-7-oxononanoate biosynthesis IV in Minicystis rosea
Subsystem of Minicystis-rosea (paromita98/RECONSTRUCTION-OF-GENOME-SCALE-METABOLIC-MODEL), a genome-scale metabolic model of Minicystis rosea. It holds 40 reactions and 11 genes.

1. 6-Carboxyhexanoyl-CoA:L-alanine C-carboxyhexanoyltransferase (decarboxylating) (rxn02297_c0), EC 2.3.1.47
   H+ + L-Alanine + Pimeloyl-CoA → CO2 + CoA + 8-Amino-7-oxononanoate  (cytosol)
   Genes: NZ_CP016211_1_10564259_10565338 or NZ_CP016211_1_6216161_6215067 or NZ_CP016211_1_9477640_9476519

2. Dodecanoyl-[acyl-carrier protein]:malonyl-CoA C-acyltransferase(decarboxylating, oxoacyl- and enoyl-reducing) (rxn05324_c0), EC 2.3.1.86
   H+ + NADH + (2E)-Dodecenoyl-[acp] → NAD + Dodecanoyl-ACP  (cytosol)
   Genes: NZ_CP016211_1_13304001_13305551 or NZ_CP016211_1_13551650_13550145 or NZ_CP016211_1_3178756_3177104 or NZ_CP016211_1_5282130_5280631 or NZ_CP016211_1_8035431_8036960 or NZ_CP016211_1_8438867_8440465 or NZ_CP016211_1_9373393_9375018

3. (3R)-3-Hydroxybutanoyl-[acyl-carrier-protein] hydro-lyase (rxn05329_c0), EC 4.2.1.59, 4.2.1.58, 4.2.1.60, 4.2.1.61
   (R)-3-Hydroxybutanoyl-[acyl-carrier protein] → H2O + But-2-enoyl-[acyl-carrier protein]  (cytosol)

4. Butyryl-[acyl-carrier protein]:malonyl-CoA C-acyltransferase(decarboxylating, oxoacyl- and enoyl-reducing) (rxn05322_c0), EC 2.3.1.86
   H+ + NADH + But-2-enoyl-[acyl-carrier protein] → NAD + Butyryl-ACP  (cytosol)
   Genes: NZ_CP016211_1_13304001_13305551 or NZ_CP016211_1_13551650_13550145 or NZ_CP016211_1_3178756_3177104 or NZ_CP016211_1_5282130_5280631 or NZ_CP016211_1_8035431_8036960 or NZ_CP016211_1_8438867_8440465 or NZ_CP016211_1_9373393_9375018

5. 3-hydroxyacyl-[acyl-carrier-protein] dehydratase (n-C4:0) (rxn07981_c0), EC 4.2.1.59, 4.2.1.58, 4.2.1.60, 4.2.1.61
   (R)-3-Hydroxyacyl-[acyl-carrier protein] ⇌ H2O + But-2-enoyl-[acyl-carrier protein]  (cytosol)

6. (3R)-3-Hydroxybutanoyl-[acyl-carrier-protein] hydro-lyase (rxn05330_c0), EC 2.3.1.86
   D-3-Hydroxyhexanoyl-[acp] ⇌ H2O + (2E)-Hexenoyl-[acp]  (cytosol)
   Genes: NZ_CP016211_1_13304001_13305551 or NZ_CP016211_1_13551650_13550145 or NZ_CP016211_1_3178756_3177104 or NZ_CP016211_1_5282130_5280631 or NZ_CP016211_1_8035431_8036960 or NZ_CP016211_1_8438867_8440465 or NZ_CP016211_1_9373393_9375018

7. Hexanoyl-[acyl-carrier protein]:malonyl-CoA C-acyltransferase(decarboxylating, oxoacyl- and enoyl-reducing) (rxn05326_c0), EC 2.3.1.86
   H+ + NADH + (2E)-Hexenoyl-[acp] → NAD + Hexanoyl-ACP  (cytosol)
   Genes: NZ_CP016211_1_13304001_13305551 or NZ_CP016211_1_13551650_13550145 or NZ_CP016211_1_3178756_3177104 or NZ_CP016211_1_5282130_5280631 or NZ_CP016211_1_8035431_8036960 or NZ_CP016211_1_8438867_8440465 or NZ_CP016211_1_9373393_9375018

8. (3R)-3-Hydroxypalmitoyl-[acyl-carrier-protein] hydro-lyase (rxn05332_c0), EC 2.3.1.86
   R-3-hydroxypalmitoyl-acyl-carrierprotein- ⇌ H2O + (2E)-Hexadecenoyl-[acp]  (cytosol)
   Genes: NZ_CP016211_1_13304001_13305551 or NZ_CP016211_1_13551650_13550145 or NZ_CP016211_1_3178756_3177104 or NZ_CP016211_1_5282130_5280631 or NZ_CP016211_1_8035431_8036960 or NZ_CP016211_1_8438867_8440465 or NZ_CP016211_1_9373393_9375018

9. Hexadecanoyl-[acyl-carrier protein]:malonyl-CoA C-acyltransferase(decarboxylating, oxoacyl- and enoyl-reducing) (rxn05328_c0), EC 2.3.1.86
   H+ + NADH + (2E)-Hexadecenoyl-[acp] → NAD + hexadecanoyl-acp  (cytosol)
   Genes: NZ_CP016211_1_13304001_13305551 or NZ_CP016211_1_13551650_13550145 or NZ_CP016211_1_3178756_3177104 or NZ_CP016211_1_5282130_5280631 or NZ_CP016211_1_8035431_8036960 or NZ_CP016211_1_8438867_8440465 or NZ_CP016211_1_9373393_9375018

10. trans hexadecenoyl-[acp] reductase (rxn08392_c0), EC 1.3.1.9
   H+ + NADH + (2E)-Hexadecenoyl-[acp] → NAD + Palmitoyl-ACP  (cytosol)

11. (3R)-3-Hydroxybutanoyl-[acyl-carrier-protein] hydro-lyase (rxn05334_c0), EC 2.3.1.86
   (R)-3-Hydroxyoctanoyl-[acyl-carrier protein] → H2O + (2E)-Octenoyl-[acp]  (cytosol)
   Genes: NZ_CP016211_1_13304001_13305551 or NZ_CP016211_1_13551650_13550145 or NZ_CP016211_1_3178756_3177104 or NZ_CP016211_1_5282130_5280631 or NZ_CP016211_1_8035431_8036960 or NZ_CP016211_1_8438867_8440465 or NZ_CP016211_1_9373393_9375018

12. Octanoyl-[acyl-carrier protein]:malonyl-CoA C-acyltransferase(decarboxylating, oxoacyl- and enoyl-reducing) (rxn05325_c0), EC 2.3.1.86
   H+ + NADH + (2E)-Octenoyl-[acp] → NAD + Octanoyl-ACP  (cytosol)
   Genes: NZ_CP016211_1_13304001_13305551 or NZ_CP016211_1_13551650_13550145 or NZ_CP016211_1_3178756_3177104 or NZ_CP016211_1_5282130_5280631 or NZ_CP016211_1_8035431_8036960 or NZ_CP016211_1_8438867_8440465 or NZ_CP016211_1_9373393_9375018

13. (3R)-3-Hydroxypalmitoyl-[acyl-carrier-protein] hydro-lyase (rxn05335_c0), EC 2.3.1.86
   HMA ⇌ H2O + (2E)-Tetradecenoyl-[acp]  (cytosol)
   Genes: NZ_CP016211_1_13304001_13305551 or NZ_CP016211_1_13551650_13550145 or NZ_CP016211_1_3178756_3177104 or NZ_CP016211_1_5282130_5280631 or NZ_CP016211_1_8035431_8036960 or NZ_CP016211_1_8438867_8440465 or NZ_CP016211_1_9373393_9375018

14. Tetradecanoyl-[acyl-carrier protein]:malonyl-CoA C-acyltransferase(decarboxylating, oxoacyl- and enoyl-reducing) (rxn05323_c0), EC 2.3.1.86
   H+ + NADH + (2E)-Tetradecenoyl-[acp] → NAD + Myristoyl-ACP  (cytosol)
   Genes: NZ_CP016211_1_13304001_13305551 or NZ_CP016211_1_13551650_13550145 or NZ_CP016211_1_3178756_3177104 or NZ_CP016211_1_5282130_5280631 or NZ_CP016211_1_8035431_8036960 or NZ_CP016211_1_8438867_8440465 or NZ_CP016211_1_9373393_9375018

15. (3R)-3-Hydroxypalmitoyl-[acyl-carrier-protein]:NADP+ oxidoreductase (rxn05336_c0), EC 2.3.1.86
   NADP + R-3-hydroxypalmitoyl-acyl-carrierprotein- ⇌ H+ + NADPH + 3-oxohexadecanoyl-acp  (cytosol)
   Genes: NZ_CP016211_1_13304001_13305551 or NZ_CP016211_1_13551650_13550145 or NZ_CP016211_1_3178756_3177104 or NZ_CP016211_1_3427563_3426823 or NZ_CP016211_1_5282130_5280631 or NZ_CP016211_1_8035431_8036960 or NZ_CP016211_1_8438867_8440465 or NZ_CP016211_1_9373393_9375018

16. (3R)-3-Hydroxyhexanoyl-[acyl-carrier-protein]:NADP+ oxidoreductase (rxn05337_c0), EC 2.3.1.86
   NADP + D-3-Hydroxyhexanoyl-[acp] ⇌ H+ + NADPH + 3-Oxohexanoyl-[acp]  (cytosol)
   Genes: NZ_CP016211_1_13304001_13305551 or NZ_CP016211_1_13551650_13550145 or NZ_CP016211_1_3178756_3177104 or NZ_CP016211_1_3427563_3426823 or NZ_CP016211_1_5282130_5280631 or NZ_CP016211_1_8035431_8036960 or NZ_CP016211_1_8438867_8440465 or NZ_CP016211_1_9373393_9375018

17. (3R)-3-Hydroxydecanoyl-[acyl-carrier-protein]:NADP+ oxidoreductase (rxn05338_c0), EC 2.3.1.86
   H+ + NADPH + 3-oxodecanoyl-acp → NADP + (R)-3-Hydroxydecanoyl-[acyl-carrier protein]  (cytosol)
   Genes: NZ_CP016211_1_13304001_13305551 or NZ_CP016211_1_13551650_13550145 or NZ_CP016211_1_3178756_3177104 or NZ_CP016211_1_3427563_3426823 or NZ_CP016211_1_5282130_5280631 or NZ_CP016211_1_8035431_8036960 or NZ_CP016211_1_8438867_8440465 or NZ_CP016211_1_9373393_9375018

18. (3R)-3-Hydroxybutanoyl-[acyl-carrier-protein] hydro-lyase (rxn05333_c0), EC 2.3.1.86
   (R)-3-Hydroxydecanoyl-[acyl-carrier protein] ⇌ H2O + (2E)-Decenoyl-[acp]  (cytosol)
   Genes: NZ_CP016211_1_13304001_13305551 or NZ_CP016211_1_13551650_13550145 or NZ_CP016211_1_3178756_3177104 or NZ_CP016211_1_5282130_5280631 or NZ_CP016211_1_8035431_8036960 or NZ_CP016211_1_8438867_8440465 or NZ_CP016211_1_9373393_9375018

19. Decanoyl-[acyl-carrier protein]:malonyl-CoA C-acyltransferase(decarboxylating, oxoacyl- and enoyl-reducing) (rxn05327_c0), EC 2.3.1.86
   H+ + NADH + (2E)-Decenoyl-[acp] → NAD + Decanoyl-ACP  (cytosol)
   Genes: NZ_CP016211_1_13304001_13305551 or NZ_CP016211_1_13551650_13550145 or NZ_CP016211_1_3178756_3177104 or NZ_CP016211_1_5282130_5280631 or NZ_CP016211_1_8035431_8036960 or NZ_CP016211_1_8438867_8440465 or NZ_CP016211_1_9373393_9375018

20. (3R)-3-Hydroxybutanoyl-[acyl-carrier protein]:NADP+ oxidoreductase (rxn05339_c0), EC 2.3.1.86
   NADP + (R)-3-Hydroxybutanoyl-[acyl-carrier protein] ⇌ H+ + NADPH + Acetoacetyl-ACP  (cytosol)
   Genes: NZ_CP016211_1_13304001_13305551 or NZ_CP016211_1_13551650_13550145 or NZ_CP016211_1_3178756_3177104 or NZ_CP016211_1_3427563_3426823 or NZ_CP016211_1_5282130_5280631 or NZ_CP016211_1_8035431_8036960 or NZ_CP016211_1_8438867_8440465 or NZ_CP016211_1_9373393_9375018

21. (3R)-3-Hydroxydodecanoyl-[acyl-carrier-protein]:NADP+ oxidoreductase (rxn05340_c0), EC 2.3.1.86
   NADP + D-3-Hydroxydodecanoyl-[acp] ⇌ H+ + NADPH + 3-oxododecanoyl-acp  (cytosol)
   Genes: NZ_CP016211_1_13304001_13305551 or NZ_CP016211_1_13551650_13550145 or NZ_CP016211_1_3178756_3177104 or NZ_CP016211_1_3427563_3426823 or NZ_CP016211_1_5282130_5280631 or NZ_CP016211_1_8035431_8036960 or NZ_CP016211_1_8438867_8440465 or NZ_CP016211_1_9373393_9375018

22. (3R)-3-Hydroxyoctanoyl-[acyl-carrier-protein]:NADP+ oxidoreductase (rxn05341_c0), EC 2.3.1.86
   NADP + (R)-3-Hydroxyoctanoyl-[acyl-carrier protein] ⇌ H+ + NADPH + 3-oxooctanoyl-acp  (cytosol)
   Genes: NZ_CP016211_1_13304001_13305551 or NZ_CP016211_1_13551650_13550145 or NZ_CP016211_1_3178756_3177104 or NZ_CP016211_1_3427563_3426823 or NZ_CP016211_1_5282130_5280631 or NZ_CP016211_1_8035431_8036960 or NZ_CP016211_1_8438867_8440465 or NZ_CP016211_1_9373393_9375018

23. (3R)-3-Hydroxytetradecanoyl-[acyl-carrier-protein]:NADP+ oxidoreductase (rxn05342_c0), EC 2.3.1.86
   NADP + HMA ⇌ H+ + NADPH + 3-oxotetradecanoyl-acp  (cytosol)
   Genes: NZ_CP016211_1_13304001_13305551 or NZ_CP016211_1_13551650_13550145 or NZ_CP016211_1_3178756_3177104 or NZ_CP016211_1_3427563_3426823 or NZ_CP016211_1_5282130_5280631 or NZ_CP016211_1_8035431_8036960 or NZ_CP016211_1_8438867_8440465 or NZ_CP016211_1_9373393_9375018

24. acyl-[acyl-carrier-protein]:NAD+ oxidoreductase (rxn05994_c0), EC 1.3.1.9
   H+ + NADH + trans-2,3-Dehydroacyl-[acyl-carrier protein] → NAD + Acyl-[acyl-carrier protein]  (cytosol)

25. (3R)-3-Hydroxypalmitoyl-[acyl-carrier protein] hydro-lyase (rxn06698_c0), EC 4.2.1.59, 4.2.1.58, 4.2.1.60, 4.2.1.61
   R-3-hydroxypalmitoyl-acyl-carrierprotein- ⇌ H2O + 2-Hexadecenoyl-[acyl-carrier protein]  (cytosol)

26. rxn07579 (rxn07579_c0), EC 1.3.1.9
   H+ + NADH + (2E)-Octadecenoyl-[acp] → NAD + Stearoyl-[acyl-carrier protein]  (cytosol)

27. 3-oxoacyl-[acyl-carrier-protein] reductase (n-C12:1) (rxn07987_c0), EC 1.1.1.100
   H+ + NADPH + 3-oxo-cis-dodec-5-enoyl-[acyl-carrier protein] ⇌ NADP + (R)-3-hydroxy-cis-dodec-5-enoyl-[acyl-carrier protein]  (cytosol)
   Genes: NZ_CP016211_1_3427563_3426823

28. 3-hydroxyacyl-[acyl-carrier-protein] dehydratase (n-C12:1) (rxn07976_c0), EC 4.2.1.59, 4.2.1.58, 4.2.1.60, 4.2.1.61
   (R)-3-hydroxy-cis-dodec-5-enoyl-[acyl-carrier protein] → H2O + trans-3-cis-5-dodecenoyl-[acyl-carrier protein]  (cytosol)

29. enoyl-[acyl-carrier-protein] reductase (NADH) (n-C12:1) (rxn08386_c0), EC 1.3.1.9
   H+ + NADH + trans-3-cis-5-dodecenoyl-[acyl-carrier protein] ⇌ NAD + cis-dodec-5-enoyl-[acyl-carrier protein]  (cytosol)

30. 3-oxoacyl-[acyl-carrier-protein] reductase (n-C14:1) (rxn07989_c0), EC 1.1.1.100
   H+ + NADPH + 3-oxo-cis-myristol-7-eoyl-[acyl-carrier protein] ⇌ NADP + (R)-3-hydroxy-cis-myristol-7-eoyl-[acyl-carrier protein]  (cytosol)
   Genes: NZ_CP016211_1_3427563_3426823

31. 3-hydroxyacyl-[acyl-carrier-protein] dehydratase (n-C14:1) (rxn07977_c0), EC 4.2.1.59, 4.2.1.58, 4.2.1.60, 4.2.1.61
   (R)-3-hydroxy-cis-myristol-7-eoyl-[acyl-carrier protein] → H2O + trans-3-cis-7-myristoleoyl-[acyl-carrier protein]  (cytosol)

32. enoyl-[acyl-carrier-protein] reductase (NADH) (n-C14:1) (rxn08390_c0), EC 1.3.1.9
   H+ + NADH + trans-3-cis-7-myristoleoyl-[acyl-carrier protein] ⇌ NAD + Tetradecenoyl-ACP  (cytosol)

33. 3-oxoacyl-[acyl-carrier-protein] reductase (n-C16:1) (rxn07991_c0), EC 1.1.1.100
   H+ + NADPH + 3-oxo-cis-palm-9-eoyl-[acyl-carrier protein] ⇌ NADP + (R)-3-hydroxy-cis-palm-9-eoyl-[acyl-carrier protein]  (cytosol)
   Genes: NZ_CP016211_1_3427563_3426823

34. 3-hydroxyacyl-[acyl-carrier-protein] dehydratase (n-C16:1) (rxn07978_c0), EC 4.2.1.59, 4.2.1.58, 4.2.1.60, 4.2.1.61
   (R)-3-hydroxy-cis-palm-9-eoyl-[acyl-carrier protein] → H2O + trans-3-cis-9-palmitoleoyl-[acyl-carrier protein]  (cytosol)

35. enoyl-[acyl-carrier-protein] reductase (NADH) (n-C16:1) (rxn08394_c0), EC 1.3.1.9
   H+ + NADH + trans-3-cis-9-palmitoleoyl-[acyl-carrier protein] ⇌ NAD + Hexadecenoyl-ACP  (cytosol)

36. 3-oxoacyl-[acyl-carrier-protein] reductase (n-C18:0) (rxn07992_c0), EC 1.1.1.100
   H+ + NADPH + 3-Oxooctadecanoyl-[acyl-carrier protein] ⇌ NADP + R-3-Hydroxyoctadecanoyl-acyl-carrierprotein-  (cytosol)
   Genes: NZ_CP016211_1_3427563_3426823

37. 3-hydroxyacyl-[acyl-carrier-protein] dehydratase (n-C18:0) (rxn07979_c0), EC 4.2.1.59, 4.2.1.58, 4.2.1.60, 4.2.1.61
   R-3-Hydroxyoctadecanoyl-acyl-carrierprotein- → H2O + trans-octadec-2-enoyl-[acyl-carrier protein]  (cytosol)

38. 3-oxoacyl-[acyl-carrier-protein] reductase (n-C18:1) (rxn07993_c0), EC 1.1.1.100
   H+ + NADPH + 3-oxo-cis-vacc-11-enoyl-[acyl-carrier protein] ⇌ NADP + (R)-3-hydroxy-cis-vacc-11-enoyl-[acyl-carrier protein]  (cytosol)
   Genes: NZ_CP016211_1_3427563_3426823

39. 3-hydroxyacyl-[acyl-carrier-protein] dehydratase (n-C18:1) (rxn07980_c0), EC 4.2.1.59, 4.2.1.58, 4.2.1.60, 4.2.1.61
   (R)-3-hydroxy-cis-vacc-11-enoyl-[acyl-carrier protein] → H2O + trans-3-cis-11-vacceoyl-[acyl-carrier protein]  (cytosol)

40. enoyl-[acyl-carrier-protein] reductase (NADH) (n-C18:1) (rxn08398_c0), EC 1.3.1.9
   H+ + NADH + trans-3-cis-11-vacceoyl-[acyl-carrier protein] ⇌ NAD + Octadecenoyl-ACP  (cytosol)

Genes: NZ_CP016211_1_10564259_10565338, NZ_CP016211_1_6216161_6215067, NZ_CP016211_1_9477640_9476519, NZ_CP016211_1_13304001_13305551, NZ_CP016211_1_13551650_13550145, NZ_CP016211_1_3178756_3177104, NZ_CP016211_1_5282130_5280631, NZ_CP016211_1_8035431_8036960, NZ_CP016211_1_8438867_8440465, NZ_CP016211_1_9373393_9375018, NZ_CP016211_1_3427563_3426823